Tricarboxylic acid cycle in Aspergillus heteromorphus CBS 117.55

Class: Carbohydrate metabolism. Proteins placed by automatic annotation (unreviewed entries).

Sub-pathway: succinate from succinyl-CoA (ligase route)
Step 1 of 1: succinate--CoA ligase (ADP-forming) (EC 6.2.1.5). Genes: BO70DRAFT_390967 (A0A317UT07), BO70DRAFT_355666 (A0A317V820)
  succinate + ATP + CoA = succinyl-CoA + ADP + phosphate [RHEA:17661]

Sub-pathway: fumarate from succinate (eukaryal route)
Step 1 of 1: succinate dehydrogenase (EC 1.3.5.1). Genes: BO70DRAFT_380459 (A0A317W593), BO70DRAFT_367818 (A0A317X2D9)
  a quinone + succinate = fumarate + a quinol [RHEA:40523]

Not placed at a step:
Other members. Genes: BO70DRAFT_393677 (A0A317WRT6)
